Allantoin degradation

Organism: Selaginella moellendorffii
Source: Plant Reactome R-SMO-1119502; GO: allantoin catabolic process (GO:0000256)

Inferred computationally, by protein orthology, from the curated rice pathway; names of forms and residue numbers follow that pathway's proteins.

Part of: Amine and polyamine biosynthesis

Steps, following the curated links (steps without a link are placed after those that make their inputs):

Step 1: Conversion of allantoin to allantoate
H2O + allantoin [endoplasmic reticulum lumen] => allantoate [endoplasmic reticulum lumen]
Enzyme or catalyst: Homologues of Allantoinase [endoplasmic reticulum lumen], allantoinase activity (EC 3.5.2.5)
Where:
  allantoate = allantoic acid
  Homologues of Allantoinase = any of LOC9645455, LOC9642642
Next: step 2

Step 2: Conversion of allantoate to ureidoglycine
H2O + allantoate [endoplasmic reticulum lumen] => S-ureidoglycine [endoplasmic reticulum lumen] + CO2 [endoplasmic reticulum lumen] + NH4+ [endoplasmic reticulum lumen]
Enzyme or catalyst: Homologues of Allantoate amidohydrolase [endoplasmic reticulum lumen], allantoate deiminase activity (EC 3.5.3.9)
Where:
  S-ureidoglycine = (S)-2-ureidoglycine zwitterion
  Homologues of Allantoate amidohydrolase = any of LOC9660310, LOC9641506

Step 3: Conversion of glycerate to 3-phosphoglycerate
D-glycerate + ATP => ADP + 3PG
Compartment: plastid stroma
Enzyme or catalyst: Homologues of Glycerate kinase [chloroplast], glycerate kinase activity (EC 2.7.1.31)
Where:
  D-glycerate = D-glyceric acid
  3PG = 3-phosphonato-D-glycerate(3-)
  Homologues of Glycerate kinase = any of LOC9644261, LOC9636952

Step 4: Conversion of ureidoglycolate to glyoxylate
H2O + S-(-)-Ureidoglycolate [endoplasmic reticulum lumen] => glyoxylate [endoplasmic reticulum lumen] + CO2 [endoplasmic reticulum lumen] + NH4+ [endoplasmic reticulum lumen]
Enzyme or catalyst: Homologues of Ureidoglycolate hydrolase [endoplasmic reticulum lumen], ureidoglycolate hydrolase activity (EC 3.5.1.116)
Where:
  S-(-)-Ureidoglycolate = (-)-ureidoglycolic acid
  glyoxylate = glyoxylic acid
  Homologues of Ureidoglycolate hydrolase = any of SELMODRAFT_114863, LOC9643729

Members (8): LOC9636952, LOC9641506, LOC9642642, LOC9643729, LOC9644261, LOC9645455, LOC9660310, SELMODRAFT_114863